One subsystem of EMBL GEMs Corynebacterium camporealensis DSM 44610, a genome-scale metabolic model of Corynebacterium camporealensis DSM 44610: 14 reactions and 14 genes.
The model file names no subsystems; reactions are grouped by the subsystem or pathway that their identifiers have in BiGG, VMH, KEGG or MetaCyc, so a group may be only a fragment of its pathway.

reaction | equation | compartment | EC | gene rule | PMID
Phosphoribosylpyrophosphate synthetase | ATP + Alpha-D-Ribose 5-phosphate <=> AMP + H+ + 5-Phospho-alpha-D-ribose 1-diphosphate | cytosol | 2.7.6.1 | WP_035105818.1 | -
ATP phosphoribosyltransferase | ATP + 5-Phospho-alpha-D-ribose 1-diphosphate => Diphosphate + 1-(5-Phosphoribosyl)-ATP | cytosol | 2.4.2.17 | WP_046453383.1 | -
Phosphoribosyl-ATP pyrophosphatase | H2O + 1-(5-Phosphoribosyl)-ATP => H+ + Diphosphate + 1-(5-Phosphoribosyl)-AMP | cytosol | 3.6.1.31 | - | -
Phosphoribosyl-AMP cyclohydrolase | H2O + 1-(5-Phosphoribosyl)-AMP => 1-(5-Phosphoribosyl)-5-[(5-phosphoribosylamino)methylideneamino]imidazole-4-carboxamide | cytosol | 3.5.4.19 | WP_035105147.1 | -
1-(5-phosphoribosyl)-5-[(5-phosphoribosylamino)methylideneamino)imidazole-4-carboxamide isomerase | 1-(5-Phosphoribosyl)-5-[(5-phosphoribosylamino)methylideneamino]imidazole-4-carboxamide <=> 5-[(5-phospho-1-deoxyribulos-1-ylamino)methylideneamino]-1-(5-phosphoribosyl)imidazole-4-carboxamide | cytosol | 5.3.1.16 | WP_035105156.1 | -
Imidazole-glycerol-3-phosphate synthase | L-Glutamine + 5-[(5-phospho-1-deoxyribulos-1-ylamino)methylideneamino]-1-(5-phosphoribosyl)imidazole-4-carboxamide => 5-Amino-1-(5-Phospho-D-ribosyl)imidazole-4-carboxamide + D-erythro-1-(Imidazol-4-yl)glycerol 3-phosphate + L-Glutamate + H+ | cytosol | 4.1.3.- | WP_035105150.1 | -
Imidazoleglycerol-phosphate dehydratase | D-erythro-1-(Imidazol-4-yl)glycerol 3-phosphate => H2O + 3-(Imidazol-4-yl)-2-oxopropyl phosphate | cytosol | 4.2.1.19 | WP_035105163.1 | -
Histidinol-phosphate transaminase | L-Glutamate + 3-(Imidazol-4-yl)-2-oxopropyl phosphate => 2-Oxoglutarate + L-Histidinol phosphate | cytosol | 2.6.1.9 | WP_035106013.1 or WP_046453444.1 | -
Histidinol-phosphatase | H2O + L-Histidinol phosphate => L-Histidinol + Phosphate | cytosol | 3.1.3.15 | WP_035106931.1 | -
Histidinol dehydrogenase | H2O + L-Histidinol + 2 NAD+ => 3 H+ + L-Histidine + 2 NADH | cytosol | 1.1.1.23 | WP_046453445.1 | -
Histidase r | L-Histidine => Ammonium + Urocanate | cytosol | 4.3.1.3 | WP_046453323.1 | -
Urocanase | H2O + Urocanate => 4-Imidazolone-5-propanoate | cytosol | 4.2.1.49 | WP_046453324.1 | -
Imidazolonepropionase | H2O + 4-Imidazolone-5-propanoate => H+ + N-Formimidoyl-L-glutamate | cytosol | 3.5.2.7 | WP_035105687.1 | -
Formimidoylglutamase | H+ + H2O + N-Formimidoyl-L-glutamate => L-Glutamate + Formamide | cytosol | 3.5.3.8 | WP_035105697.1 | -

Subsystem: Histidine metabolism